Protein translocation > nucleus > nucleocytoplasmic transport > nuclear pore complex (NPC) > outer ring > scaffold nucleoporin (ELYS)
Lolium perenne, MapMan bin assignment (PLAZA 5.0)

Identifier: 23.5.1.1.1.10
Parent bin: Protein translocation > nucleus > nucleocytoplasmic transport > nuclear pore complex (NPC) > outer ring

Genes assigned to this bin (2):
- V3.Lp_chr4_0G6044
- V3.Lp_chr5_0G116
